olivetol biosynthesis in Penicillium polonicum
Subsystem of Ppolonicum (Penicillium-GEMs), a genome-scale metabolic model of Penicillium polonicum. It holds 3 reactions and 1 gene.
The model file names no subsystems; reactions are grouped by the subsystem or pathway that their identifiers have in BiGG, VMH, KEGG or MetaCyc, so a group may be only a fragment of its pathway.

reaction | equation | compartment | EC | gene rule | PMID
RXN-13664: no name ENZRXN-20821 | 3,5-dioxodecanoyl-CoA → H+ + coenzyme A + triketide pyrone | CCO-CYTOSOL | - | PENSP4T00000008584 | -
RXN-13665: no name ENZRXN-20822 | 3,5,7-trioxododecanoyl-CoA → tetraketide pyrone + coenzyme A + H+ | CCO-CYTOSOL | - | PENSP4T00000008584 | -
RXN-13666: no name ENZRXN-20815 | 3,5,7-trioxododecanoyl-CoA → olivetol + CO2 + coenzyme A | CCO-CYTOSOL | - | PENSP4T00000008584 | -